Pathway: Valine, leucine and isoleucine degradation - Thomasclavelia ramosa
KEGG pathway erm00280
Organism: Thomasclavelia ramosa (Prokaryotes > Bacteria > other Bacillota > Thomasclavelia)
Genes are placed on KEGG's reference pathway by orthology. The organism may not use every step.
Class: Metabolism > Amino acid metabolism

[Reactions]
L-Leucine <=> 4-Methyl-2-oxopentanoate. L-Leucine + 2-Oxoglutarate <=> 4-Methyl-2-oxopentanoate + L-Glutamate (R01090, EC 2.6.1.42). Catalysed by branched-chain amino acid aminotransferase: EYR00_07985.
(S)-3-Hydroxyisobutyrate <=> (S)-Methylmalonate semialdehyde. (S)-3-Hydroxyisobutyrate + NAD+ <=> (S)-Methylmalonate semialdehyde + NADH + H+ (R05066, EC 1.1.1.31). Catalysed by 3-hydroxyisobutyrate dehydrogenase: EYR00_07190.
L-Valine <=> 3-Methyl-2-oxobutanoic acid. L-Valine + 2-Oxoglutarate <=> 3-Methyl-2-oxobutanoic acid + L-Glutamate (R01214, EC 2.6.1.42). Catalysed by branched-chain amino acid aminotransferase: EYR00_07985.
L-Isoleucine <=> (S)-3-Methyl-2-oxopentanoic acid. L-Isoleucine + 2-Oxoglutarate <=> (S)-3-Methyl-2-oxopentanoic acid + L-Glutamate (R02199, EC 2.6.1.42). Catalysed by branched-chain amino acid aminotransferase: EYR00_07985.
